Complex: Predicted complex ARL2-CAD-CAPS-CDC42EP1 and others
Organism: Homo sapiens
Complex Portal accession: CPX-12586

Components:
1. TUBAL3 (Tubulin alpha chain-like 3, UniProt A6NHL2)
2. EML1 (Echinoderm microtubule-associated protein-like 1, UniProt O00423)
3. PLD2 (Phospholipase D2, UniProt O14939)
4. DNAJA2 (DnaJ homolog subfamily A member 2, UniProt O60884)
5. EML2 (Echinoderm microtubule-associated protein-like 2, UniProt O95834)
6. TUBB4A (Tubulin beta-4A chain, UniProt P04350)
7. TUBB (Tubulin beta chain, UniProt P07437)
8. FAS (Tumor necrosis factor receptor superfamily member 6, UniProt P25445)
9. CAD (Multifunctional protein CAD, UniProt P27708)
10. DNAJA1 (DnaJ homolog subfamily A member 1, UniProt P31689)
11. ARL2 (ADP-ribosylation factor-like protein 2, UniProt P36404)
12. RPS27 (Small ribosomal subunit protein eS27, UniProt P42677)
13. TUBA1B (Tubulin alpha-1B chain, UniProt P68363)
14. TUBA4A (Tubulin alpha-4A chain, UniProt P68366)
15. TUBB4B (Tubulin beta-4B chain, UniProt P68371)
16. CDC42EP1 (Cdc42 effector protein 1, UniProt Q00587)
17. TUBB3 (Tubulin beta-3 chain, UniProt Q13509)
18. TUBB2A (Tubulin beta-2A chain, UniProt Q13885)
19. CAPS (Calcyphosin, UniProt Q13938)
20. TUBB8 (Tubulin beta-8 chain, UniProt Q3ZCM7)
21. ZNG1F (Zinc-regulated GTPase metalloprotein activator 1F, UniProt Q4V339)
22. RADX (RPA-related protein RADX, UniProt Q6NSI4)
23. EML6 (Echinoderm microtubule-associated protein-like 6, UniProt Q6ZMW3)
24. NFXL1 (NF-X1-type zinc finger protein NFXL1, UniProt Q6ZNB6)
25. TUBA1A (Tubulin alpha-1A chain, UniProt Q71U36)
26. TTC5 (Tetratricopeptide repeat protein 5, UniProt Q8N0Z6)
27. TCP11L2 (T-complex protein 11-like protein 2, UniProt Q8N4U5)
28. NUBPL (Iron-sulfur cluster transfer protein NUBPL, UniProt Q8TB37)
29. NEK9 (Serine/threonine-protein kinase Nek9, UniProt Q8TD19)
30. MADD (MAP kinase-activating death domain protein, UniProt Q8WXG6)
31. TUBA1C (Tubulin alpha-1C chain, UniProt Q9BQE3)
32. ZNG1A (Zinc-regulated GTPase metalloprotein activator 1A, UniProt Q9BRT8)
33. TBCD (Tubulin-specific chaperone D, UniProt Q9BTW9)
34. TUBB6 (Tubulin beta-6 chain, UniProt Q9BUF5)
35. TUBB2B (Tubulin beta-2B chain, UniProt Q9BVA1)
36. TUBA4B (Tubulin-like protein alpha-4B, UniProt Q9H853)
37. EML4 (Echinoderm microtubule-associated protein-like 4, UniProt Q9HC35)
38. TCP11L1 (T-complex protein 11-like protein 1, UniProt Q9NUJ3)
39. NUBP2 (Cytosolic Fe-S cluster assembly factor NUBP2, UniProt Q9Y5Y2)

hu.MAP: huMAP3_10475.1
Evidence: machine learning method evidence used in automatic assertion (ECO:0008004)